Pathway: Base excision repair - Sinocyclocheilus grahami (golden-line barbel)
KEGG pathway sgh03410
Organism: Sinocyclocheilus grahami (golden-line barbel) (Eukaryotes > Animals > Fishes > Cypriniformes)
Derived from the reference map by orthology, which does not show that the pathway is active here.
Class: Genetic Information Processing > Replication and repair

Base excision repair (BER) is the predominant DNA damage repair pathway for the processing of small base lesions, derived from oxidation and alkylation damages. BER is normally defined as DNA repair initiated by lesion-specific DNA glycosylases and completed by either of the two sub-pathways: short-patch BER where only one nucleotide is replaced and long-patch BER where 2-13 nucleotides are replaced. Each sub-pathway of BER relies on the formation of protein complexes that assemble at the site of the DNA lesion and facilitate repair in a coordinated fashion. This process of complex formation appears to provide an increase in specificity and efficiency to the BER pathway, thereby facilitating the maintenance of genome integrity by preventing the accumulation of highly toxic repair intermediates.

Genes:
107599157: LOW QUALITY PROTEIN: DNA polymerase epsilon catalytic subunit A-like [K02324; EC 2.7.7.7]
107599635: DNA polymerase epsilon catalytic subunit A-like [K02324; EC 2.7.7.7]
pole2 (107573734): DNA polymerase epsilon subunit 2 isoform X1 [K02325; EC 2.7.7.7]
107587393: DNA polymerase epsilon subunit 3-like [K02326; EC 2.7.7.7]
pole3 (107597112): DNA polymerase epsilon subunit 3-like [K02326; EC 2.7.7.7]
107560742: DNA polymerase delta catalytic subunit-like [K02327; EC 2.7.7.7]
pold1 (107567526): DNA polymerase delta catalytic subunit [K02327; EC 2.7.7.7]
107576704: DNA polymerase delta catalytic subunit-like [K02327; EC 2.7.7.7]
pold2 (107550954): DNA polymerase delta subunit 2 [K02328]
107564458: DNA polymerase delta subunit 2-like [K02328]
polb (107559597): DNA polymerase beta isoform X1 [K02330; EC 2.7.7.7, 4.2.99.-]
107560038: DNA polymerase beta-like [K02330; EC 2.7.7.7, 4.2.99.-]
107581803: LOW QUALITY PROTEIN: DNA polymerase subunit gamma-1-like [K02332; EC 2.7.7.7]
polg2 (107561330): DNA polymerase subunit gamma-2, mitochondrial isoform X1 [K02333]
pold3 (107548157): DNA polymerase delta subunit 3-like isoform X1 [K03504]
107573853: DNA polymerase delta subunit 3-like [K03504]
pold4 (107551455): DNA polymerase delta subunit 4 [K03505]
107553534: DNA polymerase epsilon subunit 4-like [K03506; EC 2.7.7.7]
pole4 (107597157): DNA polymerase epsilon subunit 4-like [K03506; EC 2.7.7.7]
poll (107602756): DNA polymerase lambda-like isoform X1 [K03512; EC 2.7.7.7, 4.2.99.-]
107585828: adenine DNA glycosylase-like isoform X1 [K03575; EC 3.2.2.31]
unga (107560323): uracil-DNA glycosylase-like [K03648; EC 3.2.2.27]
107587979: DNA-3-methyladenine glycosylase-like [K03652; EC 3.2.2.21]
107596818: DNA-3-methyladenine glycosylase-like [K03652; EC 3.2.2.21]
107564225: N-glycosylase/DNA lyase-like [K03660; EC 3.2.2.-, 4.2.99.18]
ogg1 (107594960): N-glycosylase/DNA lyase [K03660; EC 3.2.2.-, 4.2.99.18]
107553249: probable flap endonuclease 1 homolog [K04799; EC 3.1.-.-]
fen1 (107560242): flap endonuclease 1 [K04799; EC 3.1.-.-]
107569743: probable flap endonuclease 1 homolog [K04799; EC 3.1.-.-]
107589973: flap endonuclease 1-like [K04799; EC 3.1.-.-]
107558085: proliferating cell nuclear antigen-like [K04802]
pcna (107583397): proliferating cell nuclear antigen [K04802]
107583445: proliferating cell nuclear antigen-like [K04802]
107554544: poly(ADP-ribose) glycohydrolase-like [K07759; EC 3.2.1.143]
107569517: poly(ADP-ribose) glycohydrolase-like [K07759; EC 3.2.1.143]
107585315: poly(ADP-ribose) glycohydrolase-like [K07759; EC 3.2.1.143]
parg (107588702): poly(ADP-ribose) glycohydrolase [K07759; EC 3.2.1.143]
107588946: poly(ADP-ribose) glycohydrolase-like [K07759; EC 3.2.1.143]
107560617: bifunctional polynucleotide phosphatase/kinase-like [K08073; EC 3.1.3.32, 2.7.1.78]
pnkp (107561379): bifunctional polynucleotide phosphatase/kinase-like [K08073; EC 3.1.3.32, 2.7.1.78]
neil1 (107598837): endonuclease 8-like 1 isoform X1 [K10567; EC 3.2.2.-, 4.2.99.18]
neil3 (107602597): endonuclease 8-like 3 isoform X1 [K10569; EC 3.2.2.-, 4.2.99.18]
107557877: LOW QUALITY PROTEIN: DNA ligase 1-like [K10747; EC 6.5.1.1, 6.5.1.6, 6.5.1.7]
107600072: DNA ligase 1-like isoform X1 [K10747; EC 6.5.1.1, 6.5.1.6, 6.5.1.7]
rfc1 (107548368): replication factor C subunit 1 isoform X1 [K10754]
107562595: replication factor C subunit 1-like [K10754]
107548195: replication factor C subunit 2-like isoform X1 [K10755]
107561059: replication factor C subunit 2-like [K10755]
rfc4 (107569887): LOW QUALITY PROTEIN: replication factor C subunit 4 [K10755]
107577751: replication factor C subunit 3-like [K10756]
107589510: replication factor C subunit 3-like [K10756]
107589808: replication factor C subunit 3 [K10756]
rfc5 (107599140): replication factor C subunit 5 isoform X1 [K10756]
107599636: replication factor C subunit 5-like [K10756]
107579619: DNA-(apurinic or apyrimidinic site) lyase-like [K10771; EC 3.1.11.2]
apex1 (107583973): DNA-(apurinic or apyrimidinic site) lyase isoform X1 [K10771; EC 3.1.11.2]
107584211: probable endonuclease 4 [K10771; EC 3.1.11.2]
nthl1 (107594330): endonuclease III-like protein 1 [K10773; EC 3.2.2.-, 4.2.99.18]
107572423: DNA ligase 3-like [K10776; EC 6.5.1.1]
107587693: LOW QUALITY PROTEIN: DNA ligase 3-like [K10776; EC 6.5.1.1]
107569399: poly [ADP-ribose] polymerase 4-like isoform X1 [K10798; EC 2.4.2.-]
107572531: poly [ADP-ribose] polymerase 4-like [K10798; EC 2.4.2.-]
parp3 (107584455): poly [ADP-ribose] polymerase 3 [K10798; EC 2.4.2.-]
parp2 (107591357): poly [ADP-ribose] polymerase 2 isoform X1 [K10798, K28005; EC 2.4.2.-, 2.4.2.30]
107597364: poly [ADP-ribose] polymerase 4-like [K10798; EC 2.4.2.-]
mbd4 (107565400): methyl-CpG-binding domain protein 4 [K10801; EC 3.2.2.-]
107559000: high mobility group protein B1-like [K10802]
107578084: high mobility group-T protein-like [K10802]
107583338: high mobility group-T protein-like [K10802]
107587330: high mobility group protein B1-like [K10802]
tdp1 (107583482): tyrosyl-DNA phosphodiesterase 1 [K10862; EC 3.1.4.-]
aptx (107570816): aprataxin [K10863; EC 3.6.1.70, 3.6.1.71, 3.6.1.72]
107561543: poly(ADP-ribose) glycohydrolase ARH3 [K11687; EC 3.2.1.143]
107594801: poly(ADP-ribose) glycohydrolase ARH3-like [K11687; EC 3.2.1.143]
107574736: G/T mismatch-specific thymine DNA glycosylase-like [K20813; EC 3.2.2.29]
tdg.2 (107574747): G/T mismatch-specific thymine DNA glycosylase-like isoform X1 [K20813; EC 3.2.2.29]
107590837: G/T mismatch-specific thymine DNA glycosylase-like isoform X1 [K20813; EC 3.2.2.29]
107590866: G/T mismatch-specific thymine DNA glycosylase-like [K20813; EC 3.2.2.29]
parp1 (107549666): poly [ADP-ribose] polymerase 1-like [K24070; EC 2.4.2.30]
107603072: poly [ADP-ribose] polymerase 1-like [K24070; EC 2.4.2.30]
